NAD(+) biosynthesis in Micromonospora rifamycinica

Class: Cofactor biosynthesis. Proteins placed by automatic annotation (unreviewed entries).

Sub-pathway: iminoaspartate from L-aspartate (oxidase route)
Step 1 of 1: L-aspartate oxidase (EC 1.4.3.16). Genes: GA0070623_4162 (A0A120F9Y6)
  L-aspartate + O2 = iminosuccinate + H2O2 [RHEA:25876]

Sub-pathway: nicotinate D-ribonucleotide from nicotinate
Step 1 of 1: nicotinate phosphoribosyltransferase (EC 6.3.4.21). Genes: GA0070623_2545 (A0A109IGJ0)
  5-phospho-alpha-D-ribose 1-diphosphate + nicotinate + ATP + H2O = nicotinate beta-D-ribonucleotide + ADP + phosphate + diphosphate [RHEA:36163]

Sub-pathway: quinolinate from L-kynurenine
Step 2 of 3: kynureninase (EC 3.7.1.3). Genes: kynU (GA0070623_0844, A0A120F7H0)
  L-kynurenine + H2O = anthranilate + L-alanine + H(+) [RHEA:16813]
  3-hydroxy-L-kynurenine + H2O = 3-hydroxyanthranilate + L-alanine + H(+) [RHEA:25143]

Sub-pathway: quinolinate from iminoaspartate
Step 1 of 1: quinolinate synthase (EC 2.5.1.72). Genes: nadA (GA0070623_5335, A0A1C5KDM0)
  iminosuccinate + dihydroxyacetone phosphate = quinolinate + phosphate + 2 H2O + H(+) [RHEA:25888]

Sub-pathway: nicotinate D-ribonucleotide from quinolinate
Step 1 of 1: nicotinate-nucleotide diphosphorylase (carboxylating) (EC 2.4.2.19). Genes: GA0070623_4163 (A0A120F9X9)
  nicotinate beta-D-ribonucleotide + CO2 + diphosphate = quinolinate + 5-phospho-alpha-D-ribose 1-diphosphate + 2 H(+) [RHEA:12733]

Sub-pathway: deamido-NAD(+) from nicotinate D-ribonucleotide
Step 1 of 1: nicotinate-nucleotide adenylyltransferase (EC 2.7.7.18). Genes: nadD (GA0070623_5056, A0A1C5KD02)
  nicotinate beta-D-ribonucleotide + ATP + H(+) = deamido-NAD(+) + diphosphate [RHEA:22860]

Sub-pathway: NAD(+) from deamido-NAD(+) (L-Gln route)
Step 1 of 1: NAD(+) synthase (glutamine-hydrolyzing) (EC 6.3.5.1). Genes: nadE (GA0070623_5289, A0A109ILQ1)
  deamido-NAD(+) + L-glutamine + ATP + H2O = L-glutamate + AMP + diphosphate + NAD(+) + H(+) [RHEA:24384]
